Valine, leucine and isoleucine biosynthesis in Flavobacterium frigidarium
Subsystem of Flavobacterium_frigidarium_S26_bc22__testmultiplegenomes.RAST.fbamodel (TheMEMOLab/SalmonMicrobialGenomeAtlas_SMGA), a genome-scale metabolic model of Flavobacterium frigidarium. It holds 12 reactions and 11 genes.
The model file names no subsystems; reactions are grouped by the subsystem or pathway that their identifiers have in BiGG, VMH, KEGG or MetaCyc, so a group may be only a fragment of its pathway.

reaction | equation | compartment | EC | gene rule | PMID
rxn00902_c0: acetyl CoA 3 methyl 2 oxobutanoate C acetyltransferase thioester hydrolysing carboxymethyl forming | H2O + Acetyl-CoA + 3-Methyl-2-oxobutanoate => CoA + H+ + 2-Isopropylmalate | cytosol_0 | 2.3.3.13, 4.1.3.12 | Flavobacterium_frigidarium_S26_bc22__testmultiplegenomes.RAST.CDS.3233 | -
rxn02789_c0: 2-Isopropylmalate hydro-lyase | 2-Isopropylmalate <=> H2O + 2-Isopropylmaleate | cytosol_0 | 4.2.1.33 | Flavobacterium_frigidarium_S26_bc22__testmultiplegenomes.RAST.CDS.1438 or (Flavobacterium_frigidarium_S26_bc22__testmultiplegenomes.RAST.CDS.1438 and Flavobacterium_frigidarium_S26_bc22__testmultiplegenomes.RAST.CDS.1436) or Flavobacterium_frigidarium_S26_bc22__testmultiplegenomes.RAST.CDS.1436 | -
rxn02811_c0: 3-Isopropylmalate hydro-lyase | 3-Isopropylmalate <=> H2O + 2-Isopropylmaleate | cytosol_0 | 4.2.1.33 | Flavobacterium_frigidarium_S26_bc22__testmultiplegenomes.RAST.CDS.1438 or (Flavobacterium_frigidarium_S26_bc22__testmultiplegenomes.RAST.CDS.1436 and Flavobacterium_frigidarium_S26_bc22__testmultiplegenomes.RAST.CDS.1438) or Flavobacterium_frigidarium_S26_bc22__testmultiplegenomes.RAST.CDS.1436 | -
rxn03435_c0: 2 3 Dihydroxy 3 methylpentanoate NADP plus oxidoreductase isomerizing | NADP + 2,3-Dihydroxy-3-methylvalerate <=> NADPH + H+ + (R)-3-Hydroxy-3-methyl-2-oxopentanoate | cytosol_0 | 1.1.1.86 | Flavobacterium_frigidarium_S26_bc22__testmultiplegenomes.RAST.CDS.3238 | -
rxn03062_c0: 3-Isopropylmalate:NAD+ oxidoreductase | NAD + 3-Isopropylmalate <=> NADH + H+ + 2-isopropyl-3-oxosuccinate | cytosol_0 | 1.1.1.85 | Flavobacterium_frigidarium_S26_bc22__testmultiplegenomes.RAST.CDS.1442 or Flavobacterium_frigidarium_S26_bc22__testmultiplegenomes.RAST.CDS.3234 | -
rxn01208_c0: 2-Oxo-4-methyl-3-carboxypentanoate decarboxylation | H+ + 2-isopropyl-3-oxosuccinate => CO2 + 4MOP | cytosol_0 | - | unknown gene | -
rxn01573_c0: L-Isoleucine:NAD+ oxidoreductase(deaminating) | H2O + NAD + L-Isoleucine <=> NADH + NH3 + H+ + 3MOP | cytosol_0 | 1.4.1.9 | Flavobacterium_frigidarium_S26_bc22__testmultiplegenomes.RAST.CDS.2546 | -
rxn03437_c0: 2 3 Dihydroxy 3 methylpentanoate hydro lyase | 2,3-Dihydroxy-3-methylvalerate => H2O + 3MOP | cytosol_0 | 4.2.1.9 | Flavobacterium_frigidarium_S26_bc22__testmultiplegenomes.RAST.CDS.3235 | -
rxn00735_c0: 2R 3S 3 methylmalate NAD plus oxidoreductase | NADH + CO2 + 2-Oxobutyrate <=> NAD + D-erythro-3-Methylmalate | cytosol_0 | 1.1.1.85 | Flavobacterium_frigidarium_S26_bc22__testmultiplegenomes.RAST.CDS.3234 or Flavobacterium_frigidarium_S26_bc22__testmultiplegenomes.RAST.CDS.1442 | -
rxn03068_c0: 2 3 Dihydroxy 3 methylbutanoate NADP plus oxidoreductase isomerizing | NADP + 2,3-Dihydroxy-isovalerate <=> NADPH + H+ + 2-Oxo-3-hydroxyisovalerate | cytosol_0 | 1.1.1.86 | Flavobacterium_frigidarium_S26_bc22__testmultiplegenomes.RAST.CDS.3238 | -
rxn05109_c0: rxn05109 | H2O + Pyruvate + Acetyl-CoA => CoA + H+ + D-Citramalate | cytosol_0 | 2.3.1.182 | Flavobacterium_frigidarium_S26_bc22__testmultiplegenomes.RAST.CDS.1441 | -
rxn08043_c0: pyruvate 2 oxobutanoate acetaldehydetransferase decarboxylating | Pyruvate + H+ + 2-Oxobutyrate => CO2 + 2-Aceto-2-hydroxybutanoate | cytosol_0 | 2.2.1.6 | Flavobacterium_frigidarium_S26_bc22__testmultiplegenomes.RAST.CDS.3236 or Flavobacterium_frigidarium_S26_bc22__testmultiplegenomes.RAST.CDS.3237 | -

Genes: Flavobacterium_frigidarium_S26_bc22__testmultiplegenomes.RAST.CDS.3233, Flavobacterium_frigidarium_S26_bc22__testmultiplegenomes.RAST.CDS.3238, Flavobacterium_frigidarium_S26_bc22__testmultiplegenomes.RAST.CDS.1438, Flavobacterium_frigidarium_S26_bc22__testmultiplegenomes.RAST.CDS.1436, Flavobacterium_frigidarium_S26_bc22__testmultiplegenomes.RAST.CDS.1442, Flavobacterium_frigidarium_S26_bc22__testmultiplegenomes.RAST.CDS.3234, Flavobacterium_frigidarium_S26_bc22__testmultiplegenomes.RAST.CDS.2546, Flavobacterium_frigidarium_S26_bc22__testmultiplegenomes.RAST.CDS.3235, Flavobacterium_frigidarium_S26_bc22__testmultiplegenomes.RAST.CDS.1441, Flavobacterium_frigidarium_S26_bc22__testmultiplegenomes.RAST.CDS.3236, Flavobacterium_frigidarium_S26_bc22__testmultiplegenomes.RAST.CDS.3237